Cell cycle organisation > DNA replication > maturation > ribonuclease H2 complex > subunit C
Zea mays, MapMan bin assignment (PLAZA 5.0)

Identifier: 13.2.4.1.3
Parent bin: Cell cycle organisation > DNA replication > maturation > ribonuclease H2 complex

Genes assigned to this bin (2):
- LOC100275043 (uncharacterized LOC100275043)
- LOC103626668 (uncharacterized LOC103626668)
